Organism: Spirobacillus cienkowskii. Proteins placed by automatic annotation (unreviewed entries).

Sub-pathway: S-methyl-5-thio-alpha-D-ribose 1-phosphate from S-methyl-5'-thioadenosine (phosphorylase route)
Step 1 of 1: S-methyl-5'-thioadenosine phosphorylase (EC 2.4.2.28). Genes: mtnP (DCC88_11660, A0A369KNM4)
  S-methyl-5'-thioadenosine + phosphate = 5-(methylsulfanyl)-alpha-D-ribose 1-phosphate + adenine [RHEA:11852]

Sub-pathway: L-methionine from S-methyl-5-thio-alpha-D-ribose 1-phosphate
Step 1 of 6: S-methyl-5-thioribose-1-phosphate isomerase (EC 5.3.1.23). Genes: mtnA (DCC88_11665, A0A369KTR2)
  5-(methylsulfanyl)-alpha-D-ribose 1-phosphate = 5-(methylsulfanyl)-D-ribulose 1-phosphate [RHEA:19989]

Pathway: L-methionine biosynthesis via salvage pathway (amino-acid biosynthesis) in Spirobacillus cienkowskii.
